# Protein homeostasis > ubiquitin-proteasome system > ubiquitin-fold protein conjugation > UBQ conjugation (ubiquitylation) > E2 ubiquitin-conjugating enzyme activities > E2 ubiquitin-conjugating enzyme *(UBC1/2/3)

Organism: Solanum tuberosum
Source: MapMan bin assignment (Mercator4 v7, UniTato)

Genes assigned to this bin (5):
Soltu.DM.02G009920 Soltu.DM.02G031940 Soltu.DM.03G026480 Soltu.DM.03G026990 Soltu.DM.06G026090

Identifier: 19.2.2.1.3.1
Parent bin: Protein homeostasis > ubiquitin-proteasome system > ubiquitin-fold protein conjugation > UBQ conjugation (ubiquitylation) > E2 ubiquitin-conjugating enzyme activities
